A KEGG organism pathway
Organism: Schizosaccharomyces osmophilus (fission yeast) (Eukaryotes > Fungi > Ascomycetes > Schizosaccharomycetes)
Projected from a reference pathway through KEGG orthologs, so not all of it need apply to this organism.
Only part of this genome's gene assignments is listed here.

Reactions:
  3-Hydroxypropionyl-CoA <=> 3-Hydroxypropanoate. 3-Hydroxypropanoate + CoA <=> 3-Hydroxypropionyl-CoA + H2O (R03158, EC 3.1.2.4). Catalysed by 3-hydroxyisobutyryl-CoA hydrolase: snr1 (SOMG_01120).
  beta-Alanine <=> 3-Oxopropanoate. beta-Alanine + 2-Oxoglutarate <=> 3-Oxopropanoate + L-Glutamate (R00908, EC 2.6.1.19). Catalysed by 4-aminobutyrate aminotransferase / (S)-3-amino-2-methylpropionate transaminase: uga1 (SOMG_03985).
  beta-Alanine => Pantothenate. ATP + (R)-Pantoate + beta-Alanine <=> AMP + Diphosphate + Pantothenate (R02473, EC 6.3.2.1). Catalysed by pantoate--beta-alanine ligase: pan6 (SOMG_03367).
  3-Aminopropanal => beta-Alanine. 3-Aminopropanal + NAD+ + H2O <=> beta-Alanine + NADH + H+ (R00904, EC 1.2.1.3). Catalysed by aldehyde dehydrogenase (NAD+): atd1 (SOMG_02873), atd2 (SOMG_05074).
  4-Aminobutyraldehyde => 4-Aminobutanoate. 4-Aminobutyraldehyde + NAD+ + H2O <=> 4-Aminobutanoate + NADH + H+ (R02549, EC 1.2.1.3). Catalysed by aldehyde dehydrogenase (NAD+): atd1, atd2.
  1,3-Diaminopropane => 3-Aminopropanal. 1,3-Diaminopropane + Oxygen + H2O <=> 3-Aminopropanal + Ammonia + Hydrogen peroxide (R03139, EC 1.4.3.21). Catalysed by primary-amine oxidase: cao1 (SOMG_00229).

The pathway described above: beta-Alanine metabolism - Schizosaccharomyces osmophilus (fission yeast)
KEGG pathway som00410
Class: Metabolism > Metabolism of other amino acids
